MapMan bin: Protein homeostasis > protein quality control > smallHsp holdase chaperone activities > class-C-I protein
Species: Calamus simplicifolius
Database: MapMan bin assignment (PLAZA 5.0)
Identifier: 19.1.8.1
Parent bin: Protein homeostasis > protein quality control > smallHsp holdase chaperone activities

Genes assigned to this bin (13):
CALSI_Maker00004653, CALSI_Maker00047192, CALSI_Maker00047181, CALSI_Maker00048800, CALSI_Maker00048795, CALSI_Maker00042326, CALSI_Maker00042328, CALSI_Maker00029181, CALSI_Maker00047204, CALSI_Maker00047199, CALSI_Maker00029171, CALSI_Maker00011231, CALSI_Maker00026011
